L-isoleucine biosynthesis in Bombilactobacillus mellis

Class: Amino-acid biosynthesis. Proteins placed by automatic annotation (unreviewed entries).

Sub-pathway: L-isoleucine from 2-oxobutanoate
Step 4 of 4: branched-chain-amino-acid transaminase (EC 2.6.1.42). Genes: bcaT (JG29_12560, A0A0F4KS69)
  L-isoleucine + 2-oxoglutarate = (S)-3-methyl-2-oxopentanoate + L-glutamate [RHEA:24801]
  L-valine + 2-oxoglutarate = 3-methyl-2-oxobutanoate + L-glutamate [RHEA:24813]
  L-leucine + 2-oxoglutarate = 4-methyl-2-oxopentanoate + L-glutamate [RHEA:18321]
